MapMan bin: Multi-process regulation > phosphatidylinositol and inositol phosphate system > biosynthesis > inositol phosphate kinase activities
Species: Utricularia gibba
Database: MapMan bin assignment (PLAZA 5.0)
Identifier: 27.5.1.5
Parent bin: Multi-process regulation > phosphatidylinositol and inositol phosphate system > biosynthesis
Child terms with annotated genes: Multi-process regulation > phosphatidylinositol and inositol phosphate system > biosynthesis > inositol phosphate kinase activities > inositol pentakisphosphate kinase (IPK1) (1); Multi-process regulation > phosphatidylinositol and inositol phosphate system > biosynthesis > inositol phosphate kinase activities > inositol polyphosphate multikinase (IPK2) (1); Multi-process regulation > phosphatidylinositol and inositol phosphate system > biosynthesis > inositol phosphate kinase activities > inositol polyphosphate kinase (ITPK) (4); Multi-process regulation > phosphatidylinositol and inositol phosphate system > biosynthesis > inositol phosphate kinase activities > inositol trisphosphate kinase (ITPK4) (1); Multi-process regulation > phosphatidylinositol and inositol phosphate system > biosynthesis > inositol phosphate kinase activities > bifunctional inositol pyrophosphate kinase and phosphatase (VIP) (2)

Multi-process regulation > phosphatidylinositol and inositol phosphate system > biosynthesis > inositol phosphate kinase activities > inositol pentakisphosphate kinase (IPK1) (1):
unitig_0.g2627

Multi-process regulation > phosphatidylinositol and inositol phosphate system > biosynthesis > inositol phosphate kinase activities > inositol polyphosphate multikinase (IPK2) (1):
- unitig_22.g6272

Multi-process regulation > phosphatidylinositol and inositol phosphate system > biosynthesis > inositol phosphate kinase activities > inositol polyphosphate kinase (ITPK) (4):
- unitig_37.g12117
- unitig_578.g16161
- unitig_744.g24203
- unitig_748.g6996

Multi-process regulation > phosphatidylinositol and inositol phosphate system > biosynthesis > inositol phosphate kinase activities > inositol trisphosphate kinase (ITPK4) (1):
unitig_578.g16366

Multi-process regulation > phosphatidylinositol and inositol phosphate system > biosynthesis > inositol phosphate kinase activities > bifunctional inositol pyrophosphate kinase and phosphatase (VIP) (2):
- unitig_32.g11779
- unitig_748.g8619
